# RNA polymerase - Candidatus Chlamydia sanziniae
KEGG pathway csaz03020
Organism: Candidatus Chlamydia sanziniae (Prokaryotes > Bacteria > Chlamydiota > Chlamydia)
Derived from the reference map by orthology, which does not show that the pathway is active here.
Class: Genetic Information Processing > Transcription

Genes:
- Cs308_0256: DNA-directed RNA polymerase subunit alpha [K03040; EC 2.7.7.6]
- Cs308_0694: DNA-directed RNA polymerase subunit beta [K03043; EC 2.7.7.6]
- Cs308_0695: DNA-directed RNA polymerase subunit beta' [K03046; EC 2.7.7.6]
